Tetrahydrofolylpolyglutamate biosynthesis in Hanseniaspora guilliermondii

Class: Cofactor biosynthesis. Proteins placed by automatic annotation (unreviewed entries).

Member: tetrahydrofolate synthase (EC 6.3.2.17). Genes: HGUI_02947 (A0A1L0B6P8)
  (6S)-5,6,7,8-tetrahydrofolyl-(gamma-L-Glu)(n) + L-glutamate + ATP = (6S)-5,6,7,8-tetrahydrofolyl-(gamma-L-Glu)(n+1) + ADP + phosphate + H(+) [RHEA:10580]
Other members. Genes: HGUI_02703 (A0A1L0D063)
